One subsystem of Haecon_GEMv0.0 (haecon-GEM), a genome-scale metabolic model of Haemonchus contortus: 37 reactions and 4 genes.

- chondroitin sulfate A (GalNAc4S-GlcA) proteoglycan + H2O -> [protein]-L-serine + chondroitin sulfate A (GalNAc4S-GlcA), free chain in the lysosome. MAR07501, no gene assigned.
- chondroitin sulfate A (GalNAc4S-GlcA), free chain + 2 H2O -> chondroitin sulfate A (GalNAc4S-GlcA), degradation product 2 + H+ + N-acetylgalactosamine + sulfate in the lysosome. MAR07503 (EC 3.2.1.35, 3.2.1.52), encoded by V3C99_005822 or V3C99_014237.
- chondroitin sulfate A (GalNAc4S-GlcA), degradation product 2 + H2O -> chondroitin sulfate A (GalNAc4S-GlcA), degradation product 3 + glucuronate in the lysosome. MAR07505 (EC 3.2.1.31), encoded by V3C99_003803.
- chondroitin sulfate A (GalNAc4S-GlcA), degradation product 1 + H2O -> chondroitin sulfate A (GalNAc4S-GlcA), degradation product 2 + N-acetylgalactosamine in the lysosome. MAR07504 (EC 3.2.1.52), encoded by V3C99_005822 or V3C99_014237.
- chondroitin sulfate A (GalNAc4S-GlcA), degradation product 4 + H2O -> chondroitin sulfate A (GalNAc4S-GlcA), degradation product 5 + N-acetylgalactosamine in the lysosome. MAR07507 (EC 3.2.1.35, 3.2.1.52), encoded by V3C99_005822 or V3C99_014237.
- chondroitin sulfate A (GalNAc4S-GlcA), degradation product 5 + 4 H2O -> D-xylose + 2 galactose + glucuronate + H+ + sulfate in the lysosome. MAR07508, no gene assigned.
- chondroitin sulfate B - dermatan sulfate (IdoA2S-GalNAc4S) proteoglycan + H2O -> [protein]-L-serine + chondroitin sulfate B - dermatan sulfate (IdoA2S-GalNAc4S), free chain in the lysosome. MAR07513, no gene assigned.
- chondroitin sulfate B - dermatan sulfate (IdoA2S-GalNAc4S), free chain + 2 H2O -> chondroitin sulfate B - dermatan sulfate (IdoA2S-GalNAc4S), degradation product 2 + H+ + N-acetylgalactosamine + sulfate in the lysosome. MAR07515 (EC 3.2.1.35, 3.2.1.52), encoded by V3C99_005822 or V3C99_014237.
- chondroitin sulfate B - dermatan sulfate (IdoA2S-GalNAc4S), degradation product 1 + H2O -> chondroitin sulfate B - dermatan sulfate (IdoA2S-GalNAc4S), degradation product 2 + N-acetylgalactosamine in the lysosome. MAR07516 (EC 3.2.1.52), encoded by V3C99_005822 or V3C99_014237.
- chondroitin sulfate C (GalNAc6S-GlcA) proteoglycan + H2O -> [protein]-L-serine + chondroitin sulfate C (GalNAc6S-GlcA), free chain in the lysosome. MAR07525, no gene assigned.
- chondroitin sulfate C (GalNAc6S-GlcA), free chain + H2O -> chondroitin sulfate C (GalNAc6S-GlcA), degradation product 1 + H+ + sulfate in the lysosome. MAR07526 (EC 3.1.6.4, 3.2.1.18, 3.2.1.23, 3.4.16.5), encoded by V3C99_008085.
- chondroitin sulfate C (GalNAc6S-GlcA), degradation product 1 + H2O -> chondroitin sulfate C (GalNAc6S-GlcA), degradation product 2 + N-acetylgalactosamine in the lysosome. MAR07528 (EC 3.2.1.52), encoded by V3C99_005822 or V3C99_014237.
- chondroitin sulfate C (GalNAc6S-GlcA), degradation product 2 + H2O -> chondroitin sulfate C (GalNAc6S-GlcA), degradation product 3 + glucuronate in the lysosome. MAR07529 (EC 3.2.1.31), encoded by V3C99_003803.
- chondroitin sulfate C (GalNAc6S-GlcA), degradation product 3 + H2O -> chondroitin sulfate C (GalNAc6S-GlcA), degradation product 4 + H+ + sulfate in the lysosome. MAR07530 (EC 3.1.6.4, 3.2.1.18, 3.2.1.23, 3.4.16.5), encoded by V3C99_008085.
- chondroitin sulfate C (GalNAc6S-GlcA), degradation product 4 + H2O -> chondroitin sulfate C (GalNAc6S-GlcA), degradation product 5 + N-acetylgalactosamine in the lysosome. MAR07532 (EC 3.2.1.52), encoded by V3C99_005822 or V3C99_014237.
- chondroitin sulfate C (GalNAc6S-GlcA), degradation product 5 + 4 H2O -> D-xylose + 2 galactose + glucuronate + H+ + sulfate in the lysosome. MAR07533, no gene assigned.
- chondroitin sulfate C (GalNAc6S-GlcA), degradation product 3 + 2 H2O -> chondroitin sulfate C (GalNAc6S-GlcA), degradation product 5 + H+ + N-acetylgalactosamine + sulfate in the lysosome. MAR07531 (EC 3.2.1.52), encoded by V3C99_005822 or V3C99_014237.
- chondroitin sulfate C (GalNAc6S-GlcA), free chain + 2 H2O -> chondroitin sulfate C (GalNAc6S-GlcA), degradation product 2 + H+ + N-acetylgalactosamine + sulfate in the lysosome. MAR07527 (EC 3.2.1.52), encoded by V3C99_005822 or V3C99_014237.
- chondroitin sulfate D (GlcNAc6S-GlcA2S) proteoglycan + H2O -> [protein]-L-serine + chondroitin sulfate D (GlcNAc6S-GlcA2S), free chain in the lysosome. MAR07541, no gene assigned.
- chondroitin sulfate D (GlcNAc6S-GlcA2S), free chain + H2O -> chondroitin sulfate D (GlcNAc6S-GlcA2S), degradation product 1 + H+ + sulfate in the lysosome. MAR07542 (EC 3.1.6.4, 3.2.1.18, 3.2.1.23, 3.4.16.5), encoded by V3C99_008085.
- chondroitin sulfate D (GlcNAc6S-GlcA2S), degradation product 1 + H2O -> chondroitin sulfate D (GlcNAc6S-GlcA2S), degradation product 2 + N-acetylgalactosamine in the lysosome. MAR07544 (EC 3.2.1.52), encoded by V3C99_005822 or V3C99_014237.
- chondroitin sulfate D (GlcNAc6S-GlcA2S), degradation product 2 + H2O -> chondroitin sulfate D (GlcNAc6S-GlcA2S), degradation product 3 + H+ + sulfate in the lysosome. MAR07545, no gene assigned.
- chondroitin sulfate D (GlcNAc6S-GlcA2S), degradation product 3 + H2O -> chondroitin sulfate D (GlcNAc6S-GlcA2S), degradation product 4 + glucuronate in the lysosome. MAR07546 (EC 3.2.1.31), encoded by V3C99_003803.
- chondroitin sulfate D (GlcNAc6S-GlcA2S), degradation product 4 + H2O -> chondroitin sulfate D (GlcNAc6S-GlcA2S), degradation product 5 + H+ + sulfate in the lysosome. MAR07547 (EC 3.1.6.4, 3.2.1.18, 3.2.1.23, 3.4.16.5), encoded by V3C99_008085.
- chondroitin sulfate D (GlcNAc6S-GlcA2S), degradation product 5 + H2O -> chondroitin sulfate D (GlcNAc6S-GlcA2S), degradation product 6 + N-acetylgalactosamine in the lysosome. MAR07549 (EC 3.2.1.52), encoded by V3C99_005822 or V3C99_014237.
- chondroitin sulfate D (GlcNAc6S-GlcA2S), degradation product 6 + H2O -> chondroitin sulfate C (GalNAc6S-GlcA), degradation product 5 + H+ + sulfate in the lysosome. MAR07550, no gene assigned.
- chondroitin sulfate D (GlcNAc6S-GlcA2S), degradation product 4 + 2 H2O -> chondroitin sulfate D (GlcNAc6S-GlcA2S), degradation product 6 + H+ + N-acetylgalactosamine + sulfate in the lysosome. MAR07548 (EC 3.2.1.52), encoded by V3C99_005822 or V3C99_014237.
- chondroitin sulfate D (GlcNAc6S-GlcA2S), free chain + 2 H2O -> chondroitin sulfate D (GlcNAc6S-GlcA2S), degradation product 2 + H+ + N-acetylgalactosamine + sulfate in the lysosome. MAR07543 (EC 3.2.1.52), encoded by V3C99_005822 or V3C99_014237.
- chondroitin sulfate E (GalNAc4,6diS-GlcA) proteoglycan + H2O -> [protein]-L-serine + chondroitin sulfate E (GalNAc4,6diS-GlcA), free chain in the lysosome. MAR07557, no gene assigned.
- chondroitin sulfate E (GalNAc4,6diS-GlcA), free chain + 3 H2O -> chondroitin sulfate E (GalNAc4,6diS-GlcA), degradation product 3 + 2 H+ + N-acetylgalactosamine + 2 sulfate in the lysosome. MAR07559 (EC 3.2.1.35, 3.2.1.52), encoded by V3C99_005822 or V3C99_014237.
- chondroitin sulfate E (GalNAc4,6diS-GlcA), degradation product 3 + H2O -> chondroitin sulfate E (GalNAc4,6diS-GlcA), degradation product 4 + glucuronate in the lysosome. MAR07562 (EC 3.2.1.31), encoded by V3C99_003803.
- chondroitin sulfate E (GalNAc4,6diS-GlcA), degradation product 4 + 3 H2O -> chondroitin sulfate E (GalNAc4,6diS-GlcA), degradation product 7 + 2 H+ + N-acetylgalactosamine + 2 sulfate in the lysosome. MAR07563 (EC 3.2.1.52), encoded by V3C99_005822 or V3C99_014237.
- chondroitin sulfate E (GalNAc4,6diS-GlcA), degradation product 7 + 5 H2O -> D-xylose + 2 galactose + glucuronate + 2 H+ + 2 sulfate in the lysosome. MAR07567, no gene assigned.
- chondroitin sulfate E (GalNAc4,6diS-GlcA), degradation product 1 + H2O -> chondroitin sulfate E (GalNAc4,6diS-GlcA), degradation product 2 + H+ + sulfate in the lysosome. MAR07560 (EC 3.1.6.4, 3.2.1.18, 3.2.1.23, 3.4.16.5), encoded by V3C99_008085.
- chondroitin sulfate E (GalNAc4,6diS-GlcA), degradation product 2 + H2O -> chondroitin sulfate E (GalNAc4,6diS-GlcA), degradation product 3 + N-acetylgalactosamine in the lysosome. MAR07561 (EC 3.2.1.52), encoded by V3C99_005822 or V3C99_014237.
- chondroitin sulfate E (GalNAc4,6diS-GlcA), degradation product 5 + H2O -> chondroitin sulfate E (GalNAc4,6diS-GlcA), degradation product 6 + H+ + sulfate in the lysosome. MAR07565 (EC 3.4.16.5, 3.2.1.35, 3.1.6.4, 3.2.1.23), encoded by V3C99_008085.
- chondroitin sulfate E (GalNAc4,6diS-GlcA), degradation product 6 + H2O -> chondroitin sulfate E (GalNAc4,6diS-GlcA), degradation product 7 + N-acetylgalactosamine in the lysosome. MAR07566 (EC 3.2.1.52), encoded by V3C99_005822 or V3C99_014237.

Subsystem: Chondroitin sulfate degradation